Protein pupylation in Actinomycetospora cinnamomea

Class: Protein modification. Proteins placed by automatic annotation (unreviewed entries).

Other members. Genes: pafA (C8D89_12057, A0A2U1EVH1)
